AGORA2 Enterococcus faecalis PC1 1: Cholesterol metabolism
Organism: Enterococcus faecalis PC1 1
4 reactions and 5 genes.

1. Dimethylallyltranstransferase (DMATT), EC 2.5.1.1
   Dimethylallyl diphosphate + Isopentenyl diphosphate -> Geranyl diphosphate + Diphosphate  (cytosol)
   Genes: unknown genes and CUI_RS10785

2. Geranyltranstransferase (GRTT), EC 2.5.1.10
   Geranyl diphosphate + Isopentenyl diphosphate -> Farnesyl diphosphate + Diphosphate  (cytosol)
   Genes: (CUI_RS10785 and unknown genes or CUI_RS10785

3. Farnesyltranstransferase (FRTT), EC 2.5.1.29
   Farnesyl diphosphate + Isopentenyl diphosphate -> 2-trans,6-trans,10-trans-geranylgeranyl diphosphate(3-) + Diphosphate  (cytosol)
   Genes: (CUI_RS11635 or CUI_RS09630) or CUI_RS11640

4. Farnesyltranstransferase (Trans, Trans, Cis-Geranylgeranyl Diphosphate-Generating) (FT), EC 2.5.1.-
   Farnesyl diphosphate + Isopentenyl diphosphate -> Diphosphate + trans,trans,cis-Geranylgeranyl diphosphate  (cytosol)
   Genes: CUI_RS03425

Genes: CUI_RS10785, CUI_RS11635, CUI_RS09630, CUI_RS11640, CUI_RS03425